Pathway: Pyrimidine metabolism - Streptomyces fildesensis DSM 41987
KEGG pathway sfil00240
Organism: Streptomyces fildesensis DSM 41987 (Prokaryotes > Bacteria > Actinomycetota > Kitasatosporales)
The steps and any description are KEGG's general ones. This genome's genes are matched to them by orthology.
Only part of this genome's gene assignments is listed here.
Class: Metabolism > Nucleotide metabolism

Reactions
- Orotate + 5-Phospho-alpha-D-ribose 1-diphosphate <=> Orotidine 5'-phosphate. Orotidine 5'-phosphate + Diphosphate <=> Orotate + 5-Phospho-alpha-D-ribose 1-diphosphate (R01870, EC 2.4.2.10). Catalysed by orotate phosphoribosyltransferase: pyrE (ACQFX6_21555).
